Organism: Lotus japonicus
Source: MapMan bin assignment (MapMan store resource 543)

Genes assigned to this bin (1):
- lotjagi5g1v0133900

MapMan bin: Chromatin organisation > DNA methylation > ROS1-mediated DNA demethylation > ROS1-recruitment complex > transposon-derived factor HDP2
Identifier: 12.5.3.2.5
Parent bin: Chromatin organisation > DNA methylation > ROS1-mediated DNA demethylation > ROS1-recruitment complex
